# Protein biosynthesis > translation initiation > Pre-Initiation Complex (PIC) module > eIF1 PIC assembly factor activity > assembly factor (eIF1A)

Organism: Ceratophyllum demersum
Source: MapMan bin assignment (PLAZA 5.0)

Genes assigned to this bin (4):
- CDE02G1739
- CDE02G2570
- CDE08G1378
- CDE10G1278

Identifier: 17.4.1.1.2
Parent bin: Protein biosynthesis > translation initiation > Pre-Initiation Complex (PIC) module > eIF1 PIC assembly factor activity
